536633.7 (emmamglass/ProbioticsAndWomensHealth): Arginine and proline metabolism
Organism: Blautia glucerasea
24 reactions and 23 genes.
The model file names no subsystems; reactions are grouped by the subsystem or pathway that their identifiers have in BiGG, VMH, KEGG or MetaCyc, so a group may be only a fragment of its pathway.
Gene identifiers with a prefix, such as bpj:B2904_orf2101, appear to be sequence matches in KEGG and can belong to other species.

reaction | equation | compartment | EC | gene rule | PMID
carbamoyl-phosphate:N2-acetyl-L-ornithine carbamoyltransferase | Carbamoylphosphate + N-Acetylornithine -> N-Acetyl-L-citrulline + Phosphate + H+ | cytosol | 2.1.3.9 | bpj:B2904_orf2101 | -
Creatinine iminohydrolase | Creatinine + H2O + H+ <-> N-Methylhydantoin + NH3 | cytosol | 3.5.4.1, 3.5.4.21 | nma:NMA1129 | -
2-N-acetyl-L-ornithine:2-oxoglutarate 5-aminotransferase | 2-Oxoglutarate + N-Acetylornithine <-> 2-Acetamido-5-oxopentanoate + L-Glutamate | cytosol | 2.6.1.11 | rum:CK1_21260 | -
2-N-acetyl-L-ornithine:L-glutamate N-acetyltransferase | L-Glutamate + N-Acetylornithine <-> Ornithine + N-Acetyl-L-glutamate | cytosol | 2.3.1.35 | rob:CK5_33240 | -
Carbamoyl-phosphate:L-ornithine carbamoyltransferase | Ornithine + Carbamoylphosphate -> Phosphate + H+ + Citrulline | cytosol | 2.1.3.3 | rum:CK1_30330 | -
ACETYLGLUTKIN-RXN | ATP + N-Acetyl-L-glutamate <-> n-acetylglutamyl-phosphate + ADP | cytosol | 2.7.2.8 | rum:CK1_21270 | -
N-Acetyl-G-Glutamyl-Phosphate Reductase, Irreversible, Mitochondrial | NADPH + H+ + n-acetylglutamyl-phosphate <-> NADP + Phosphate + 2-Acetamido-5-oxopentanoate | cytosol | 1.2.1.38 | rob:CK5_33230 | -
Amino-Acid N-Acetyltransferase | Acetyl-CoA + L-Glutamate -> CoA + H+ + N-Acetyl-L-glutamate | cytosol | 2.3.1.1 | rob:CK5_33240 or blab:EYS05_03955 or dsy:DSY1415 | -
ATP-L-glutamate 5-phosphotransferase | ATP + L-Glutamate <-> L-Glutamyl 5-phosphate + ADP | cytosol | 2.7.2.11 | blab:EYS05_14910 | -
Glutamate-5-Semialdehyde Dehydrogenase, Glyoxysome | NADPH + H+ + L-Glutamyl 5-phosphate -> L-Glutamate5-semialdehyde + NADP + Phosphate | cytosol | 1.2.1.41 | blab:EYS05_14925 | -
L-erythro-4-Hydroxyglutamate:2-oxoglutarate aminotransferase | (2S,4R)-2-amino-4-hydroxypentanedioate + 2-Oxoglutarate <-> (2R)-2-hydroxy-4-oxopentanedioate + L-Glutamate | cytosol | 2.6.1.1, 2.6.1.23 | rum:CK1_24450 | -
D-4-Hydroxy-2-oxoglutarate glyoxylate-lyase | (2R)-2-hydroxy-4-oxopentanedioate <-> Pyruvate + Glyoxalate | cytosol | 4.1.1.3, 4.1.2.14, 4.1.3.16 | tli:Tlie_1310 | -
4-Guanidinobutanamide amidohydrolase | 4-Guanidinobutanamide + H2O -> 4-Guanidinobutanoate + NH3 | cytosol | 3.5.1.4 | vei:Veis_0353 or lagg:B0E33_10030 | -
1-pyrroline-5-carboxylate reductase | L-Proline + NADP <-> 1-Pyrroline-5-carboxylate + NADPH + 2 H+ | cytosol | 1.5.1.2 | fpla:A4U99_07255 or rum:CK1_38620 | -
1-pyrroline-5-carboxylate reductase | NAD + L-Proline <-> NADH + 2 H+ + 1-Pyrroline-5-carboxylate | cytosol | 1.5.1.2 | fpla:A4U99_07255 or rum:CK1_38620 | -
HPROa | trans-4-Hydroxy-L-proline + NAD <-> 3-Hydroxy-L-1-pyrroline-5-carboxylate + NADH + 2 H+ | cytosol | 1.5.1.2 | fpla:A4U99_07255 or rum:CK1_38620 | -
L-hydroxyproline dehydrogenase (NADP) | NADP + trans-4-Hydroxy-L-proline <-> NADPH + 2 H+ + 3-Hydroxy-L-1-pyrroline-5-carboxylate | cytosol | 1.5.1.2 | fpla:A4U99_07255 or rum:CK1_38620 | -
Urea-1-carboxylate amidohydrolase | Allophanate + H2O + 3 H+ -> 2 CO2 + 2 NH3 | cytosol | 3.5.1.54 | ndp:E2C04_14660 | -
ARGDC | L-Arginine + H+ <-> CO2 + Agmatine | cytosol | 4.1.1.19 | blab:EYS05_06695 | -
Agmatinase | Agmatine + H2O -> Urea + Putrescine | cytosol | 3.5.3.11 | chy:CHY_0471 | -
Acetyl-Coa:Putrescine N-Acetyltransferase | Acetyl-CoA + Putrescine -> N-Acetylputrescine + CoA + H+ | cytosol | 2.3.1.57 | cazo:G3A45_09980 or pxv:FXF36_05320 | -
N4-Acetylaminobutanal:NAD+ oxidoreductase | N4-Acetylaminobutanal + H2O + NAD <-> 4-Acetamidobutanoate + NADH + 2 H+ | cytosol | 1.2.1.3 | rum:CK1_37570 | -
4-Aminobutyraldehyde:NAD+ oxidoreductase | 4-Aminobutanal + H2O + NADP <-> GABA + NADPH + 2 H+ | cytosol | 1.2.1.3 | rum:CK1_37570 | -
1-pyrroline dehydrogenase | H2O + NAD + 4-Aminobutanal <-> NADH + 2 H+ + GABA | cytosol | 1.2.1.-, 1.2.1.19, 1.2.1.3 | rum:CK1_37570 | -

Genes: bpj:B2904_orf2101, nma:NMA1129, chy:CHY_0471, rum:CK1_21260, vei:Veis_0353, lagg:B0E33_10030, rob:CK5_33240, blab:EYS05_03955, dsy:DSY1415, rum:CK1_21270, rob:CK5_33230, blab:EYS05_14910, rum:CK1_24450, rum:CK1_30330, cazo:G3A45_09980, pxv:FXF36_05320, fpla:A4U99_07255, rum:CK1_38620, tli:Tlie_1310, blab:EYS05_14925, ndp:E2C04_14660, blab:EYS05_06695, rum:CK1_37570